Polypeptide chain elongation in Haloactinopolyspora alba

Class: Protein biosynthesis. Proteins placed by automatic annotation (unreviewed entries).

Other members. Genes: efp (CLV30_10780, A0A2P8E2A9)
